One subsystem of Halomonas_stevensii_CORRECTED (javiersolerasanchez/TFG_MicrobialCommunity), a genome-scale metabolic model of Vreelandella stevensii: 10 reactions and 6 genes.
The model file names no subsystems; reactions are grouped by the subsystem or pathway that their identifiers have in BiGG, VMH, KEGG or MetaCyc, so a group may be only a fragment of its pathway.

1. rxn03783, EC 1.14.13.-
   NADH [cytosol_0] + O2 [cytosol_0] + PACT [cytosol] <-> H2O [cytosol_0] + NAD [cytosol_0] + 2-Hydroxyphenylacetate [cytosol]

2. Reaction Added from: gene association: original name:Succinyl-CoA:acetyl-CoA C-acyltransferase added from:Halomonas_stevensii_SEED_model, EC 2.3.1.-, 2.3.1.16, 2.3.1.174
   Acetyl-CoA + Succinyl-CoA <-> CoA + 3-Oxoadipyl-CoA  (cytosol_0)

3. (S)-3-hydroxyacyl-CoA:NAD+ oxidoreductase, EC 1.1.1.157, 1.1.1.35
   NAD + (3S)-3-Hydroxyadipyl-CoA <-> NADH + H+ + 3-Oxoadipyl-CoA  (cytosol_0)
   Genes: () and (fig|1177117.3.peg.1341 or fig|1177117.3.peg.1025 or fig|1177117.3.peg.657 or fig|1177117.3.peg.645)

4. 4-hydroxy-2-oxopentanoate pyruvate-lyase, EC 4.1.3.39
   Pyruvate + Acetaldehyde <-> 4-Hydroxy-2-oxovalerate  (cytosol_0)
   Genes: fig|1177117.3.peg.93

5. L-Phenylalanine:2-oxoglutarate aminotransferase, EC 2.6.1.1, 2.6.1.5, 2.6.1.57
   2-Oxoglutarate + L-Phenylalanine <-> L-Glutamate + Phenylpyruvate  (cytosol_0)
   Genes: (fig|1177117.3.peg.2821) and ()

6. Reaction Added from: gene association: original name:3-(3-hydroxy-phenyl)propionate hydroxylase added from:Halomonas_stevensii_SEED_model, EC 1.14.13.127
   NADH [cytosol_0] + O2 [cytosol_0] + H+ [cytosol_0] + Dihydro-3-coumaric acid [cytosol] <-> H2O [cytosol_0] + NAD [cytosol_0] + 2,3-Dihydroxyphenylpropanoate [cytosol]

7. Reaction Added from: gene association: original name:2-hydroxy-6-ketononotrienedioate hydrolase added from:Halomonas_stevensii_SEED_model, EC 3.7.1.-, 3.7.1.14
   H2O [cytosol_0] + 2-Hydroxy-6-ketononatrienedioate [cytosol] <-> H+ [cytosol_0] + Fumarate [cytosol_0] + Oxopent-4-enoate [cytosol]

8. Reaction Added from: gene association: original name:2-hydroxy-6-ketonona-2,4-dienedioic acid hydrolase added from:Halomonas_stevensii_SEED_model, EC 3.7.1.-, 3.7.1.14
   Succinate [cytosol_0] + H+ [cytosol_0] + Oxopent-4-enoate [cytosol] <-> H2O [cytosol_0] + 2-Hydroxy-6-oxonona-2,4-diene-1,9-dioate [cytosol]

9. Reaction Added from: gene association: original name:3-hydroxycinnamate hydroxylase added from:Halomonas_stevensii_SEED_model, EC 1.14.13.127
   NADH [cytosol_0] + O2 [cytosol_0] + H+ [cytosol_0] + 3-Coumaric acid [cytosol] <-> H2O [cytosol_0] + NAD [cytosol_0] + 2,3-dihydroxicinnamic acid [cytosol]

10. Reaction Added from: gene association: original name:p-coumaroyl-CoA:caffeoyl-CoA 3-hydroxylase added from:Halomonas_stevensii_SEED_model, EC 1.14.13.-
   H2O [cytosol_0] + 4-Coumaroyl-CoA [cytosol] <-> 2 H+ [cytosol_0] + Caffeoyl-CoA [cytosol]

Subsystem: Phenylalanine metabolism